Pathway: Glycine, serine and threonine metabolism - Anolis sagrei ordinatus (Brown anole)
KEGG pathway asao00260
Organism: Anolis sagrei ordinatus (Brown anole) (Eukaryotes > Animals > Reptiles > Squamata)
Projected from a reference pathway through KEGG orthologs, so not all of it need apply to this organism.
Class: Metabolism > Amino acid metabolism

Serine is derived from 3-phospho-D-glycerate, an intermediate of glycolysis, and glycine is derived from serine. Threonine is an essential amino acid, which animals cannot synthesize. In bacteria and plants, threonine is derived from aspartate.

## Serine biosynthesis, glycerate-3P => serine (module M00020, complete in this genome)
(1) 3-Phospho-D-glycerate <=> 3-Phosphonooxypyruvate. 3-Phospho-D-glycerate + NAD+ <=> 3-Phosphonooxypyruvate + NADH + H+ (R01513, EC 1.1.1.95). Catalysed by D-3-phosphoglycerate dehydrogenase / 2-oxoglutarate reductase: PHGDH (132774312).
(2) 3-Phosphonooxypyruvate <=> O-Phospho-L-serine. O-Phospho-L-serine + 2-Oxoglutarate <=> 3-Phosphonooxypyruvate + L-Glutamate (R04173, EC 2.6.1.52). Catalysed by phosphoserine aminotransferase: PSAT1 (132767333).
(3) O-Phospho-L-serine => L-Serine. O-Phospho-L-serine + H2O <=> L-Serine + Orthophosphate (R00582, EC 3.1.3.3). Catalysed by phosphoserine phosphatase: PSPH (132763441).

## Betaine biosynthesis, choline => betaine (module M00555, complete in this genome)
(1) Choline => Betaine aldehyde. Choline + Acceptor <=> Betaine aldehyde + Reduced acceptor (R01025, EC 1.1.99.1). Catalysed by choline dehydrogenase: CHDH (132769270).
(2) Betaine aldehyde => Betaine. Betaine aldehyde + NAD+ + H2O <=> Betaine + NADH + 2 H+ (R02565, EC 1.2.1.8). Catalysed by aldehyde dehydrogenase family 7 member A1: ALDH7A1 (132767248). Alternatively: Betaine aldehyde + NADP+ + H2O <=> Betaine + NADPH + 2 H+ (R02566, EC 1.2.1.8). Catalysed by aldehyde dehydrogenase family 7 member A1: ALDH7A1.

## Glycine cleavage system (module M00621, complete in this genome)
(1) Glycine + Lipoylprotein <=> [Protein]-S8-aminomethyldihydrolipoyllysine + CO2 (R03425, EC 1.4.4.2). Catalysed by glycine cleavage system P protein (glycine dehydrogenase): GLDC (132767405).
(2) [Protein]-S8-aminomethyldihydrolipoyllysine + Tetrahydrofolate <=> Dihydrolipoylprotein + 5,10-Methylenetetrahydrofolate + Ammonia (R04125, EC 2.1.2.10). Catalysed by glycine cleavage system T protein (aminomethyltransferase): AMT (132769089).
(3) Dihydrolipoylprotein => Lipoylprotein. Dihydrolipoylprotein + NAD+ <=> Lipoylprotein + NADH + H+ (R03815, EC 1.8.1.4). Catalysed by dihydrolipoyl dehydrogenase: DLD (132776579).
(4) From the substrate of step 2: Glycine + Tetrahydrofolate => Ammonia + 5,10-Methylenetetrahydrofolate. Glycine + Tetrahydrofolate + NAD+ <=> 5,10-Methylenetetrahydrofolate + Ammonia + CO2 + NADH + H+ (R01221, EC 1.4.1.27). Catalysed by glycine cleavage system P protein (glycine dehydrogenase): GLDC; dihydrolipoyl dehydrogenase: DLD; glycine cleavage system T protein (aminomethyltransferase): AMT; glycine cleavage system H protein: GCSH (132782957).

## Betaine metabolism, animals, betaine => glycine (module M00974, complete in this genome)
(1) Betaine => N,N-Dimethylglycine. Betaine + L-Homocysteine <=> N,N-Dimethylglycine + L-Methionine (R02821, EC 2.1.1.5). Catalysed by betaine-homocysteine S-methyltransferase: 132767046.
(2) N,N-Dimethylglycine => Sarcosine. N,N-Dimethylglycine + Tetrahydrofolate + Electron-transferring flavoprotein <=> Sarcosine + 5,10-Methylenetetrahydrofolate + Reduced electron-transferring flavoprotein (R01565, EC 1.5.8.4). Catalysed by dimethylglycine dehydrogenase: DMGDH (132767047).
(3) Sarcosine => Glycine. Sarcosine + Tetrahydrofolate + Electron-transferring flavoprotein <=> Glycine + 5,10-Methylenetetrahydrofolate + Reduced electron-transferring flavoprotein (R00611, EC 1.5.8.3). Catalysed by sarcosine dehydrogenase: SARDH (132763715).

## Cysteine biosynthesis, homocysteine + serine => cysteine (module M00338, complete in this genome)
(1) L-Serine + L-Homocysteine => L-Cystathionine. L-Serine + L-Homocysteine <=> L-Cystathionine + H2O (R01290, EC 4.2.1.22). Catalysed by cystathionine beta-synthase: 132770008, 132771809.
(2) L-Cystathionine <=> L-Cysteine. L-Cystathionine + H2O <=> L-Cysteine + Ammonia + 2-Oxobutanoate (R01001, EC 4.4.1.1). Catalysed by cystathionine gamma-lyase: CTH (132774037).

## Betaine degradation, bacteria, betaine => pyruvate (module M00975, partly present)
(1) Betaine => N,N-Dimethylglycine. Reaction R13016. No gene is listed for this step.
(2) N,N-Dimethylglycine => Sarcosine. Reaction R01565 (DMGDH), as in step 2 of module M00974.
(3) Sarcosine => Glycine. Sarcosine + H2O + Oxygen <=> Glycine + Formaldehyde + Hydrogen peroxide (R00610, EC 1.5.3.1). Catalysed by sarcosine oxidase / L-pipecolate oxidase: PIPOX (132763300).
(4) Glycine <=> L-Serine. 5,10-Methylenetetrahydrofolate + Glycine + H2O <=> Tetrahydrofolate + L-Serine (R00945, EC 2.1.2.1). Catalysed by glycine hydroxymethyltransferase: SHMT2 (132767731), SHMT1 (132781562).
(5) L-Serine => Pyruvate. L-Serine <=> Pyruvate + Ammonia (R00220, EC 4.3.1.17, 4.3.1.19). Catalysed by threonine dehydratase: 132771279; L-serine/L-threonine ammonia-lyase: SDS (132781303), SDSL (132781304).

## Further reactions
  L-Threonine <=> Glycine. L-Threonine <=> Glycine + Acetaldehyde (R00751, EC 4.1.2.48). Catalysed by threonine aldolase: 132768461.
  Glycine => Glyoxylate. Glycine + H2O + Oxygen <=> Glyoxylate + Ammonia + Hydrogen peroxide (R00366, EC 1.4.3.3). Catalysed by D-amino-acid oxidase: DAO (132781710).
  Glycine <=> Sarcosine. S-Adenosyl-L-methionine + Glycine <=> S-Adenosyl-L-homocysteine + Sarcosine (R00367, EC 2.1.1.20). Catalysed by glycine N-methyltransferase: GNMT (132761523).
  Glycine <=> L-2-Amino-3-oxobutanoic acid. Acetyl-CoA + Glycine <=> CoA + L-2-Amino-3-oxobutanoic acid (R00371, EC 2.3.1.29). Catalysed by glycine C-acetyltransferase: GCAT (132775924).
  Aminoacetone => Methylglyoxal. Aminoacetone + H2O + Oxygen <=> Methylglyoxal + Ammonia + Hydrogen peroxide (R02529, EC 1.4.3.21, 1.4.3.4). Catalysed by monoamine oxidase: 132771790, 132771791; primary-amine oxidase: 132770573, 132778380, 132778381, 132779633.
  Glycine <=> Glyoxylate. Glycine + 2-Oxoglutarate <=> Glyoxylate + L-Glutamate (R00372, EC 2.6.1.44). Catalysed by alanine-glyoxylate transaminase / (R)-3-amino-2-methylpropionate-pyruvate transaminase: AGXT2 (132766920); alanine-glyoxylate transaminase / serine-glyoxylate transaminase / serine-pyruvate transaminase: AGXT (132770781).
  Guanidinoacetate => Creatine. S-Adenosyl-L-methionine + Guanidinoacetate <=> S-Adenosyl-L-homocysteine + Creatine (R01883, EC 2.1.1.2). Catalysed by guanidinoacetate N-methyltransferase: GAMT (132781077).
  Glycine => 5-Aminolevulinate. Succinyl-CoA + Glycine <=> 5-Aminolevulinate + CoA + CO2 (R00830, EC 2.3.1.37). Catalysed by 5-aminolevulinate synthase: ALAS2 (132767896), ALAS1 (132769176).
  Glycine <=> L-Allothreonine. L-Allothreonine <=> Glycine + Acetaldehyde (R06171, EC 4.1.2.48). Catalysed by threonine aldolase: 132768461.
  L-Threonine => 2-Oxobutanoate. L-Threonine <=> 2-Oxobutanoate + Ammonia (R00996, EC 4.3.1.19). Catalysed by threonine dehydratase: 132771279; L-serine/L-threonine ammonia-lyase: SDS, SDSL.
  L-Threonine => L-2-Amino-3-oxobutanoic acid. L-Threonine + NAD+ <=> L-2-Amino-3-oxobutanoic acid + NADH + H+ (R01465, EC 1.1.1.103). Catalysed by threonine 3-dehydrogenase: 132761619.
  L-Serine <=> Hydroxypyruvate. L-Serine + Pyruvate <=> Hydroxypyruvate + L-Alanine (R00585, EC 2.6.1.51). Catalysed by alanine-glyoxylate transaminase / serine-glyoxylate transaminase / serine-pyruvate transaminase: AGXT.
  L-Serine <=> Glycine. L-Serine + Glyoxylate <=> Hydroxypyruvate + Glycine (R00588, EC 2.6.1.45). Catalysed by alanine-glyoxylate transaminase / serine-glyoxylate transaminase / serine-pyruvate transaminase: AGXT.
  D-Serine <=> Pyruvate. D-Serine <=> Pyruvate + Ammonia (R00221, EC 4.3.1.18). Catalysed by D-serine ammonia-lyase: 132779045.
  L-Serine => L-Cysteine. L-Serine + Hydrogen sulfide <=> L-Cysteine + H2O (R00891, EC 4.2.1.22). Catalysed by cystathionine beta-synthase: 132770008, 132771809.
  D-Glycerate <=> Hydroxypyruvate. D-Glycerate + NAD+ <=> Hydroxypyruvate + NADH + H+ (R01388, EC 1.1.1.81). Catalysed by glyoxylate/hydroxypyruvate reductase: GRHPR (132768119).
  D-Glycerate <=> Hydroxypyruvate. D-Glycerate + NADP+ <=> Hydroxypyruvate + NADPH + H+ (R01392, EC 1.1.1.79, 1.1.1.81). Catalysed by glyoxylate/hydroxypyruvate reductase: GRHPR.
  D-Glycerate => 2-Phospho-D-glycerate. D-Glycerate + ATP <=> 2-Phospho-D-glycerate + ADP (R08572, EC 2.7.1.165). Catalysed by glycerate 2-kinase: GLYCTK (132769169).
  2-Phospho-D-glycerate <=> 3-Phospho-D-glycerate (R01518, EC 5.4.2.11). Catalysed by 2,3-bisphosphoglycerate-dependent phosphoglycerate mutase: PGAM1 (132770865), PGAM2 (132782444); bisphosphoglycerate/phosphoglycerate mutase: BPGM (132775754).

## Compounds on the reference map, across all species
CO2; Ammonia; Pyruvate; Glycine; Glyoxylate; L-Aspartate; L-Serine; L-Tryptophan; L-Cysteine; Tetrahydrofolate; 2-Oxobutanoate; Choline; 5,10-Methylenetetrahydrofolate; Hydroxypyruvate; L-Threonine; 3-Phospho-D-glycerate; Sarcosine; D-Glycerate; L-Homoserine; Creatine; 5-Aminolevulinate; L-Aspartate 4-semialdehyde; Methylglyoxal; Betaine aldehyde; Guanidinoacetate; 2-Phospho-D-glycerate; Betaine; D-Serine; 1,3-Diaminopropane; O-Phospho-L-serine; N,N-Dimethylglycine; O-Phospho-L-homoserine; [Protein]-S8-aminomethyldihydrolipoyllysine; Aminoacetone; Lipoylprotein; L-Cystathionine; Phosphatidylserine; Dihydrolipoylprotein; 4-Phospho-L-aspartate; (R)-1-Aminopropan-2-ol; 3-Phosphonooxypyruvate; L-2,4-Diaminobutanoate; L-2-Amino-3-oxobutanoic acid; L-Allothreonine; Ectoine; N(gamma)-Acetyldiaminobutyrate; 5-Hydroxyectoine; N(alpha)-Acetyl-L-2,4-diaminobutyrate; (2S,3S)-2-Acetamido-3-hydroxy-4-aminobutyrate; 4-Amino-L-allothreonine

## Modules complete in this genome
  Serine biosynthesis, glycerate-3P => serine (M00020)
  Cysteine biosynthesis, homocysteine + serine => cysteine (M00338)
  Betaine biosynthesis, choline => betaine (M00555)
  Glycine cleavage system (M00621)
  Betaine metabolism, animals, betaine => glycine (M00974)

## Related pathways
  Glycolysis / Gluconeogenesis; Citrate cycle (TCA cycle); Purine metabolism; Alanine, aspartate and glutamate metabolism; Cysteine and methionine metabolism; Valine, leucine and isoleucine biosynthesis; Arginine and proline metabolism; D-Amino acid metabolism; Glycerophospholipid metabolism; Sphingolipid metabolism; Pyruvate metabolism; Glyoxylate and dicarboxylate metabolism; Propanoate metabolism; Porphyrin metabolism; Sulfur metabolism
